Glycine, serine and threonine metabolism - Desulforamulus reducens
KEGG pathway drm00260
Organism: Desulforamulus reducens (Prokaryotes > Bacteria > Clostridia > Desulforamulus)
Genes are placed on KEGG's reference pathway by orthology. The organism may not use every step.
Class: Metabolism > Amino acid metabolism

Serine is derived from 3-phospho-D-glycerate, an intermediate of glycolysis, and glycine is derived from serine. Threonine is an essential amino acid, which animals cannot synthesize. In bacteria and plants, threonine is derived from aspartate.

Threonine biosynthesis, aspartate => homoserine => threonine (module M00018, complete in this genome):
Step 1: L-Aspartate => 4-Phospho-L-aspartate. ATP + L-Aspartate <=> ADP + 4-Phospho-L-aspartate (R00480, EC 2.7.2.4). Catalysed by aspartate kinase: Dred_1167, Dred_1940.
Step 2: 4-Phospho-L-aspartate => L-Aspartate 4-semialdehyde. L-Aspartate 4-semialdehyde + Orthophosphate + NADP+ <=> 4-Phospho-L-aspartate + NADPH + H+ (R02291, EC 1.2.1.11). Catalysed by aspartate-semialdehyde dehydrogenase: Dred_1941.
Step 3: L-Aspartate 4-semialdehyde <=> L-Homoserine. L-Homoserine + NAD+ <=> L-Aspartate 4-semialdehyde + NADH + H+ (R01773, EC 1.1.1.3). Catalysed by homoserine dehydrogenase: Dred_1165. Alternatively: L-Homoserine + NADP+ <=> L-Aspartate 4-semialdehyde + NADPH + H+ (R01775, EC 1.1.1.3). Catalysed by homoserine dehydrogenase: Dred_1165.
Step 4: L-Homoserine => O-Phospho-L-homoserine. ATP + L-Homoserine <=> ADP + O-Phospho-L-homoserine (R01771, EC 2.7.1.39). Catalysed by homoserine kinase: Dred_1166.
Step 5: O-Phospho-L-homoserine => L-Threonine. O-Phospho-L-homoserine + H2O <=> L-Threonine + Orthophosphate (R01466, EC 4.2.3.1). Catalysed by threonine synthase: Dred_1379, Dred_0615.

Glycine cleavage system (module M00621, complete in this genome):
Step 1: Glycine + Lipoylprotein <=> [Protein]-S8-aminomethyldihydrolipoyllysine + CO2 (R03425, EC 1.4.4.2). Catalysed by glycine cleavage system P protein (glycine dehydrogenase) subunit 1: Dred_0722; glycine cleavage system P protein (glycine dehydrogenase) subunit 2: Dred_0723.
Step 2: [Protein]-S8-aminomethyldihydrolipoyllysine + Tetrahydrofolate <=> Dihydrolipoylprotein + 5,10-Methylenetetrahydrofolate + Ammonia (R04125, EC 2.1.2.10). Catalysed by glycine cleavage system T protein (aminomethyltransferase): Dred_0720.
Step 3: Dihydrolipoylprotein => Lipoylprotein. Dihydrolipoylprotein + NAD+ <=> Lipoylprotein + NADH + H+ (R03815, EC 1.8.1.4). Catalysed by dihydrolipoyl dehydrogenase: Dred_0365, Dred_0608, Dred_2832.
Step 4: From the substrate of step 2: Glycine + Tetrahydrofolate => Ammonia + 5,10-Methylenetetrahydrofolate. Glycine + Tetrahydrofolate + NAD+ <=> 5,10-Methylenetetrahydrofolate + Ammonia + CO2 + NADH + H+ (R01221, EC 1.4.1.27). Catalysed by glycine cleavage system P protein (glycine dehydrogenase) subunit 1: Dred_0722; glycine cleavage system P protein (glycine dehydrogenase) subunit 2: Dred_0723; dihydrolipoyl dehydrogenase: Dred_0365, Dred_0608, Dred_2832; glycine cleavage system T protein (aminomethyltransferase): Dred_0720; glycine cleavage system H protein: Dred_0605, Dred_0363, Dred_0721, Dred_2836.

Serine biosynthesis, glycerate-3P => serine (module M00020, partly present):
Step 1: 3-Phospho-D-glycerate <=> 3-Phosphonooxypyruvate. 3-Phospho-D-glycerate + NAD+ <=> 3-Phosphonooxypyruvate + NADH + H+ (R01513, EC 1.1.1.95). Catalysed by D-3-phosphoglycerate dehydrogenase / 2-oxoglutarate reductase: Dred_0014.
Step 2: 3-Phosphonooxypyruvate <=> O-Phospho-L-serine. Reaction R04173. No gene is listed for this step.
Step 3: O-Phospho-L-serine => L-Serine. O-Phospho-L-serine + H2O <=> L-Serine + Orthophosphate (R00582, EC 3.1.3.3). Catalysed by phosphoserine phosphatase: Dred_1908.

Further reactions:
* Glycine <=> L-Serine. 5,10-Methylenetetrahydrofolate + Glycine + H2O <=> Tetrahydrofolate + L-Serine (R00945, EC 2.1.2.1). Catalysed by glycine hydroxymethyltransferase: Dred_3162.
* L-Serine => Pyruvate. L-Serine <=> Pyruvate + Ammonia (R00220, EC 4.3.1.17, 4.3.1.19). Catalysed by L-serine dehydratase: Dred_1252, Dred_1253; threonine dehydratase: Dred_0097.
* L-Threonine <=> Glycine. L-Threonine <=> Glycine + Acetaldehyde (R00751, EC 4.1.2.48). Catalysed by threonine aldolase: Dred_0105.
* Glycine <=> L-Allothreonine. L-Allothreonine <=> Glycine + Acetaldehyde (R06171, EC 4.1.2.48). Catalysed by threonine aldolase: Dred_0105.
* Glycine => N,N-Dimethylglycine. 2 S-Adenosyl-L-methionine + Glycine <=> 2 S-Adenosyl-L-homocysteine + N,N-Dimethylglycine (R10060, EC 2.1.1.156). Catalysed by glycine/sarcosine N-methyltransferase: Dred_0699.
* L-Threonine => 2-Oxobutanoate. L-Threonine <=> 2-Oxobutanoate + Ammonia (R00996, EC 4.3.1.19). Catalysed by threonine dehydratase: Dred_0097.
* L-Serine => Phosphatidylserine. CDP-diacylglycerol + L-Serine <=> CMP + Phosphatidylserine (R01800, EC 2.7.8.8). Catalysed by CDP-diacylglycerol---serine O-phosphatidyltransferase: Dred_1744.
* L-Serine => L-Tryptophan. L-Serine + Indoleglycerol phosphate <=> L-Tryptophan + D-Glyceraldehyde 3-phosphate + H2O (R02722, EC 4.2.1.20). Catalysed by tryptophan synthase alpha chain: Dred_0254; tryptophan synthase beta chain: Dred_1361, Dred_0253.
* 2-Phospho-D-glycerate <=> 3-Phospho-D-glycerate (R01518, EC 5.4.2.12). Catalysed by 2,3-bisphosphoglycerate-independent phosphoglycerate mutase: Dred_0135, Dred_2988.

Modules complete in this genome:
* Threonine biosynthesis, aspartate => homoserine => threonine (M00018)
* Glycine cleavage system (M00621)
